β-caryophyllene biosynthesis

Organism: Zea mays Oh43
Source: MaizeGDB_E2P2_Oh43 E2P2 pathway table (computationally predicted pathway/genome database)

Reaction steps:
1. (2E,6E)-farnesyl diphosphate => (-)-β-elemene + diphosphate (EC 4.2.3; RXN-8432)
   no enzyme is linked to this step in the database
2. (2E,6E)-farnesyl diphosphate => α-humulene + diphosphate (EC 4.2.3.104; RXN-8415)
   enzyme: alpha-humulene synthase, encoded by Zm00039ab017280, Zm00039ab017680, Zm00039ab042260, Zm00039ab090040, Zm00039ab271770, Zm00039ab283810, Zm00039ab423220
3. (2E,6E)-farnesyl diphosphate => (-)-β-caryophyllene + diphosphate (EC 4.2.3.57; RXN-8414)
   enzyme: (-)-beta-caryophyllene synthase, encoded by Zm00039ab017680, Zm00039ab042260, Zm00039ab090040, Zm00039ab271770, Zm00039ab283810, Zm00039ab422120, Zm00039ab423220, Zm00039ab425820, Zm00039ab425830
   follows step 1

Genes (10): Zm00039ab017280, Zm00039ab017680, Zm00039ab042260, Zm00039ab090040, Zm00039ab271770, Zm00039ab283810, Zm00039ab423220, Zm00039ab422120, Zm00039ab425820, Zm00039ab425830

Identifier: PWY-6275
Pathway class: Sesquiterpenoid Biosynthesis
Linked pathways: (2E,6E)-farnesyl diphosphate -> trans, trans-farnesyl diphosphate biosynthesis
Evidence in the reference record: experimental
References: PMID 18574142

Summary (from the reference record of this pathway):
beta-caryophyllene is bicyclic sesquiterpenoid found in the essential oils of Cannabis sativa, Clove and rosemary. The beta-caryophyllene is the first dietary cannabinoid approved by FDA. It selectively binds to the cannabinoid receptor type 1 (CB1) and (CB2). It is used in the treatment regimens of inflamation, pain, osteoporosis and atheroscelerosis [PMID 18574142]. (E)-BCP is identified as a functional nonpsychoactive CB2 receptor ligand in foodstuff and as a macrocyclic antiinflammatory cannabinoid in Cannabis [PMID 18574142]. As a component of clove oil extracted from syzigium, used in herbal medicine to treat pain, it is shown to posses aneasthetic activity [PMID 11482764]. Since it is extensively used as a fragrance chemical in food and cosmetics, its allergen potential was evaluated and shown that it rapidly oxidizes upon exposure to air and the caryophyllene oxide can be a mild skin allergen [PMID 16226832]. The enzyme that catalyzes the cyclization of FPP to form beta-caryophyllene has been characterized from a number of plant species included maize where it has been shown that this trait was lost and regained during cycles of domestication [PMID 18296628].
